EMBL GEMs Novosphingobium barchaimii LL02: Cofactor and Prosthetic Group Biosynthesis
Organism: Novosphingobium barchaimii LL02
127 reactions and 98 genes.
The model file names no subsystems; reactions are grouped by the subsystem or pathway that their identifiers have in BiGG, VMH, KEGG or MetaCyc, so a group may be only a fragment of its pathway.

- Chorismate + L-Glutamine => 4-amino-4-deoxychorismate + L-Glutamate in the cytosol. 4-amino-4-deoxychorismate synthase (EC 2.6.1.85), encoded by WP_059151980.1.
- 4-amino-4-deoxychorismate => 4-Aminobenzoate + H+ + Pyruvate in the cytosol. 4-aminobenzoate synthase (EC 4.1.3.38), encoded by WP_059149729.1 or WP_059151980.1.
- 4-Aminobenzoate + 6-hydroxymethyl-dihydropterin pyrophosphate => Dihydropteroate + Diphosphate in the cytosol. Dihydropteroate synthase (EC 2.5.1.15), no gene assigned.
- ATP + Dihydropteroate + L-Glutamate => ADP + 7,8-Dihydrofolate + H+ + Phosphate in the cytosol. Dihydrofolate synthase (EC 6.3.2.17), encoded by WP_059150650.1.
- 7,8-Dihydrofolate + H+ + NADPH <=> NADP+ + 5,6,7,8-Tetrahydrofolate in the cytosol. Dihydrofolate reductase (EC 1.5.1.3), encoded by WP_059152828.1.
- Glyceraldehyde 3-phosphate + H+ + Pyruvate => CO2 + 1-deoxy-D-xylulose 5-phosphate in the cytosol. 1-deoxy-D-xylulose 5-phosphate synthase (EC 2.2.1.7), no gene assigned.
- 1-deoxy-D-xylulose 5-phosphate + H+ + NADPH => 2-C-methyl-D-erythritol 4-phosphate + NADP+ in the cytosol. 1-deoxy-D-xylulose reductoisomerase (EC 1.1.1.267), encoded by WP_059150609.1.
- 2-C-methyl-D-erythritol 4-phosphate + CTP + H+ => 4-(cytidine 5'-diphospho)-2-C-methyl-D-erythritol + Diphosphate in the cytosol. 2-C-methyl-D-erythritol 4-phosphate cytidylyltransferase (EC 2.7.7.60), encoded by WP_059150156.1.
- 4-(cytidine 5'-diphospho)-2-C-methyl-D-erythritol + ATP => 2-phospho-4-(cytidine 5'-diphospho)-2-C-methyl-D-erythritol + ADP + H+ in the cytosol. 4-(cytidine 5'-diphospho)-2-C-methyl-D-erythritol kinase (EC 2.7.1.148), encoded by WP_059150802.1.
- 2-phospho-4-(cytidine 5'-diphospho)-2-C-methyl-D-erythritol => 2-C-methyl-D-erythritol 2,4-cyclodiphosphate + CMP in the cytosol. 2-C-methyl-D-erythritol 2,4-cyclodiphosphate synthase (EC 4.6.1.12), encoded by WP_059150156.1.
- 2-C-methyl-D-erythritol 2,4-cyclodiphosphate + NADH => 1-hydroxy-2-methyl-2-(E)-butenyl 4-diphosphate + H2O + NAD+ in the cytosol. 2C-methyl-D-erythritol 2,4 cyclodiphosphate dehydratase, encoded by WP_059151452.1 or WP_059152697.1.
- H+ + 1-hydroxy-2-methyl-2-(E)-butenyl 4-diphosphate + NADH => Dimethylallyl diphosphate + H2O + NAD+ in the cytosol. 1-hydroxy-2-methyl-2-(E)-butenyl 4-diphosphate reductase (dmpp) (EC 1.17.1.2), encoded by WP_059149708.1 or WP_082699606.1.
- Dimethylallyl diphosphate + Isopentenyl diphosphate => Geranyl diphosphate + Diphosphate in the cytosol. Dimethylallyltranstransferase (EC 2.5.1.1), encoded by WP_059149792.1 or WP_059150275.1.
- Geranyl diphosphate + Isopentenyl diphosphate => Farnesyl diphosphate + Diphosphate in the cytosol. Geranyltranstransferase (EC 2.5.1.10), encoded by WP_059149792.1 or WP_059150275.1 or WP_059152403.1.
- Farnesyl diphosphate + H2O + Protoheme => Heme O + Diphosphate in the cytosol. Heme O synthase (EC 2.5.1.-), encoded by WP_059152140.1.
- Farnesyl diphosphate + 5 Isopentenyl diphosphate => All-trans-Octaprenyl diphosphate + 5 Diphosphate in the cytosol. Octaprenyl pyrophosphate synthase (EC 2.5.1.90), encoded by WP_059149792.1.
- 1,4-Dihydroxy-2-naphthoate + All-trans-Octaprenyl diphosphate => 2-Demethylmenaquinone 8 + CO2 + H+ + Diphosphate in the cytosol. 1,4-dihydroxy-2-naphthoate octaprenyltransferase, no gene assigned.
- 2-Demethylmenaquinone 8 + S-Adenosyl-L-methionine => S-Adenosyl-L-homocysteine + H+ + Menaquinone 8 in the cytosol. S-adenosylmethione:2-demethylmenaquinone methyltransferase, encoded by WP_059152559.1.
- L-Aspartate + Menaquinone 8 => H+ + Iminoaspartate + Menaquinol 8 in the cytosol. L-aspartate oxidase, encoded by WP_059151899.1.
- Dihydroxyacetone phosphate + Iminoaspartate => 2 H2O + Phosphate + Quinolinate in the cytosol. Quinolinate synthase (EC 2.5.1.72), encoded by WP_059152226.1.
- 2 H+ + 5-Phospho-alpha-D-ribose 1-diphosphate + Quinolinate => CO2 + Nicotinate D-ribonucleotide + Diphosphate in the cytosol. Nicotinate-nucleotide diphosphorylase (carboxylating) (EC 2.4.2.19), encoded by WP_059152910.1.
- Farnesyl diphosphate + 8 Isopentenyl diphosphate => 8 Diphosphate + Undecaprenyl diphosphate in the cytosol. Undecaprenyl diphosphate synthase (EC 2.5.1, 2.5.1.31, 2.5.1.), encoded by WP_059150611.1.
- H+ + 1-hydroxy-2-methyl-2-(E)-butenyl 4-diphosphate + NADH => H2O + Isopentenyl diphosphate + NAD+ in the cytosol. 1-hydroxy-2-methyl-2-(E)-butenyl 4-diphosphate reductase (ipdp) (EC 1.17.1.2), encoded by WP_059149708.1 or WP_082699606.1.
- 1-deoxy-D-xylulose 5-phosphate + NAD+ + O-Phospho-4-hydroxy-L-threonine => CO2 + H+ + 2 H2O + NADH + Pyridoxine 5'-phosphate + Phosphate in the cytosol. Pyridoxine 5'-phosphate synthase, no gene assigned.
- O2 + Pyridoxine 5'-phosphate => Hydrogen peroxide + Pyridoxal 5'-phosphate in the cytosol. Pyridoxine 5'-phosphate oxidase (EC 1.4.3.5), encoded by WP_059152974.1.
- D-Alanine + Pyridoxal 5'-phosphate => Pyridoxamine 5'-phosphate + Pyruvate in the cytosol. D-alanine transaminase, encoded by WP_059150263.1.
- H2O + O2 + Pyridoxamine 5'-phosphate => Hydrogen peroxide + Ammonium + Pyridoxal 5'-phosphate in the cytosol. Pyridoxamine 5'-phosphate oxidase (EC 1.4.3.5), encoded by WP_059152974.1.
- L-Alanine + Pyridoxal 5'-phosphate => Pyridoxamine 5'-phosphate + Pyruvate in the cytosol. Alanine transaminase, encoded by WP_059150263.1.
- ATP + L-Cysteine + 1-deoxy-D-xylulose 5-phosphate + L-Tyrosine => 4-Methyl-5-(2-phosphoethyl)-thiazole + L-Alanine + AMP + CO2 + H+ + H2O + Diphosphate + 4-Hydroxy-benzyl alcohol in the cytosol. Thiazole phosphate synthesis, encoded by WP_059150338.1.
- 2-Methyl-4-amino-5-hydroxymethylpyrimidine diphosphate + 4-Methyl-5-(2-phosphoethyl)-thiazole + H+ => Diphosphate + Thiamin monophosphate in the cytosol. Thiamine-phosphate diphosphorylase (EC 2.5.1.3), encoded by WP_059152763.1.
- ATP + Thiamin monophosphate => ADP + Thiamine diphosphate in the cytosol. Thiamine-phosphate kinase (EC 2.7.4.16), encoded by WP_059150338.1.
- ATP + Dehydroglycine + 1-deoxy-D-xylulose 5-phosphate + H+ + IscS with bound sulfur + NADPH => 4-Methyl-5-(2-phosphoethyl)-thiazole + AMP + CO2 + 2 H2O + IscS sulfur acceptor protein + NADP+ + Diphosphate in the cytosol. Thiazole phosphate synthesis, no gene assigned.
- L-Cysteine + IscS sulfur acceptor protein => L-Alanine + IscS with bound sulfur in the cytosol. ISC Cysteine desulfuration, encoded by WP_059150309.1.
- IscS with bound sulfur + MoaD Protein with bound AMP + NADH => AMP + IscS sulfur acceptor protein + MoaD Protein with thiocarboxylate + NAD+ in the cytosol. MoaD sulfuration (nadh, assumed), encoded by WP_059150309.1 and WP_059151844.1.
- Cyclic pyranopterin monophosphate + Cu2+ + 2 MoaD Protein with thiocarboxylate => 5 H+ + 2 MoaD Protein with carboxylate + Molybdopterin in the cytosol. Molybdopterin synthase, encoded by WP_059151843.1 and WP_059151844.1.
- ATP + H+ + MoaD Protein with carboxylate => MoaD Protein with bound AMP + Diphosphate in the cytosol. Molybdopterin synthase sulfurylase, encoded by WP_059152312.1.
- ATP + H+ + Molybdopterin => Adenylated molybdopterin + Diphosphate in the cytosol. Molybdopterin adenylyltransferase (EC 2.7.7.75), encoded by WP_059150473.1.
- Molybdenum cofactor + Adenylated molybdopterin => AMP + Bis-molybdenum cofactor + Cu2+ in the cytosol. Bis-molybdenum cofactor synthase, encoded by WP_059150069.1 or WP_059153129.1.
- Bis-molybdenum cofactor + GTP + H+ => Bis-molybdopterin mono-guanine dinucleotide + Diphosphate in the cytosol. Bis-molybdopterin guanine dinucleotide synthase (single GDP), encoded by WP_059152327.1.
- Bis-molybdopterin mono-guanine dinucleotide + GTP + H+ => Bis-molybdopterin guanine dinucleotide + Diphosphate in the cytosol. Bis-molybdopterin guanine dinucleotide synthase, encoded by WP_059152327.1.
- 2 H+ + Molybdate + Adenylated molybdopterin => AMP + Cu2+ + H2O + Molybdenum cofactor in the cytosol. Molybdenum cofactor synthase, encoded by WP_059150069.1 or WP_059153129.1.
- ATP + L-Cysteine + L-Glutamate => ADP + Gamma-L-Glutamyl-L-cysteine + H+ + Phosphate in the cytosol. Gamma-glutamylcysteine synthetase (EC 6.3.2.2), no gene assigned.
- ATP + Gamma-L-Glutamyl-L-cysteine + Glycine => ADP + Reduced glutathione + H+ + Phosphate in the cytosol. Glutathione synthetase (EC 6.3.2.3), encoded by WP_059150205.1.
- Formaldehyde + Reduced glutathione <=> Hydroxymethylglutathione in the cytosol. Formaldehyde glutathione ligase (spontaneous) (EC 4.4.1.22), spontaneous (no gene).
- Hydroxymethylglutathione + NAD+ <=> S-Formylglutathione + H+ + NADH in the cytosol. Formaldehyde dehydrogenase (EC 1.1.1, 1.1.1.284), encoded by WP_059153366.1.
- S-Formylglutathione + H2O => Formate + Reduced glutathione + H+ in the cytosol. S-Formylglutathione hydralase (EC 3.1.2.12), encoded by WP_059153367.1.
- Oxidized glutathione + H+ + NADPH <=> 2 Reduced glutathione + NADP+ in the cytosol. Glutathione oxidoreductase (EC 1.8.1.7), encoded by WP_007682024.1.
- ATP + L-Glutamate + TRNA (Glu) => AMP + L-Glutamyl-tRNA(Glu) + Diphosphate in the cytosol. Glutamyl-tRNA synthetase (EC 6.1.1.24), encoded by WP_059150066.1 or WP_059151948.1.
- L-Glutamyl-tRNA(Glu) + H+ + NADPH => L-Glutamate 1-semialdehyde + NADP+ + TRNA (Glu) in the cytosol. Glutamyl-tRNA reductase (EC 1.2.1.70), no gene assigned.
- L-Glutamate 1-semialdehyde <=> 5-Amino-4-oxopentanoate in the cytosol. Glutamate-1-semialdehyde aminotransferase (EC 5.4.3.8), no gene assigned.
- 2 5-Amino-4-oxopentanoate => H+ + 2 H2O + Porphobilinogen in the cytosol. Porphobilinogen synthase (EC 4.2.1.24), encoded by WP_059152880.1.
- H2O + 4 Porphobilinogen => Hydroxymethylbilane + 4 Ammonium in the cytosol. Hydroxymethylbilane synthase (EC 4.3.1.8), encoded by WP_082699811.1.
- Hydroxymethylbilane => H2O + Uroporphyrinogen III in the cytosol. Uroporphyrinogen-III synthase (EC 4.2.1.75), encoded by WP_059153550.1.
- 2 S-Adenosyl-L-methionine + Uroporphyrinogen III => 2 S-Adenosyl-L-homocysteine + Dihydrosirohydrochlorin + H+ in the cytosol. Uroporphyrinogen methyltransferase (EC 2.1.1.107), encoded by WP_059153550.1.
- Dihydrosirohydrochlorin + NAD+ => H+ + NADH + Sirohydrochlorin in the cytosol. Sirohydrochlorin dehydrogenase (NAD) (EC 1.3.1.76), encoded by WP_059153550.1.
- Fe2+ + Sirohydrochlorin => 3 H+ + Siroheme in the cytosol. Sirohydrochlorin ferrochelatase (EC 4.99.1.4), encoded by WP_059153550.1.
- 4 H+ + Uroporphyrinogen III => 4 CO2 + Coproporphyrinogen III in the cytosol. Uroporphyrinogen decarboxylase (uroporphyrinogen III) (EC 4.1.1.37), encoded by WP_059152862.1.
- Coproporphyrinogen III + 2 H+ + O2 => 2 CO2 + 2 H2O + Protoporphyrinogen IX in the cytosol. Coproporphyrinogen oxidase (O2 required) (EC 1.3.3.3), encoded by WP_059151725.1.
- 1.5 O2 + Protoporphyrinogen IX => 3 H2O + Protoporphyrin in the cytosol. Protoporphyrinogen oxidase (aerobic) (EC 1.3.3.4), encoded by WP_059152667.1 or WP_059152863.1.
- Fe2+ + Protoporphyrin => 2 H+ + Protoheme in the cytosol. Ferrochelatase (EC 4.99.1.1), encoded by WP_059152326.1.
- 2 S-Adenosyl-L-methionine + Coproporphyrinogen III => 2 CO2 + 2 5'-Deoxyadenosine + 2 L-Methionine + Protoporphyrinogen IX in the cytosol. Oxygen Independent coproporphyrinogen-III oxidase (EC 1.3.99.22), encoded by WP_059150202.1.
- 5'-Deoxyadenosine + H2O => 5'-deoxyribose + Adenine in the cytosol. 5'-deoxyadenosine nuclosidase, no gene assigned.
- L-Glutamate + 2-Oxo-3-hydroxy-4-phosphobutanoate <=> 2-Oxoglutarate + O-Phospho-4-hydroxy-L-threonine in the cytosol. O-Phospho-4-hydroxy-L-threonine:2-oxoglutarate aminotransferase (EC 2.6.1.52), no gene assigned.
- H2O + O-Phospho-4-hydroxy-L-threonine => 4-Hydroxy-L-threonine + Phosphate in the cytosol. 4-Hydroxy-L-threonine synthase (EC 4.2.3.1), encoded by WP_059151849.1.
- 4-Hydroxy-L-threonine + ATP => ADP + H+ + O-Phospho-4-hydroxy-L-threonine in the cytosol. 4-Hydroxy-L-threonine kinase (EC 2.7.1), no gene assigned.
- 2-Demethylmenaquinol 8 + S-Adenosyl-L-methionine => S-Adenosyl-L-homocysteine + H+ + Menaquinol 8 in the cytosol. S-adenosylmethione:2-demthylmenaquinole methyltransferase (menaquinone 8) (EC 2.1.1.163), encoded by WP_059151953.1 or WP_059152559.1.
- 5-amino-1-(5-phospho-D-ribosyl)imidazole + H2O => 4-Amino-2-methyl-5-phosphomethylpyrimidine + 2 Formate + 4 H+ in the cytosol. 4-amino-2-methyl-5-phosphomethylpyrimidine synthetase, encoded by WP_059152410.1.
- 4-Amino-2-methyl-5-phosphomethylpyrimidine + ATP => 2-Methyl-4-amino-5-hydroxymethylpyrimidine diphosphate + ADP in the cytosol. Phosphomethylpyrimidine kinase (EC 2.7.4.7), encoded by WP_059152763.1.
- 5-amino-1-(5-phospho-D-ribosyl)imidazole + H2O + NAD+ => 4-Amino-2-methyl-5-phosphomethylpyrimidine + 2 Formate + 3 H+ + NADH in the cytosol. 4-amino-2-methyl-5-phosphomethylpyrimidine synthetase, encoded by WP_059152410.1.
- L-Aspartate + Ubiquinone-8 => H+ + Iminoaspartate + Ubiquinol-8 in the cytosol. L-aspartate oxidase, encoded by WP_059151899.1.
- L-Aspartate + Fumarate => H+ + Iminoaspartate + Succinate in the cytosol. L-aspartate oxidase (EC 1.5.99), encoded by WP_059151899.1.
- L-Aspartate + O2 => H+ + Hydrogen peroxide + Iminoaspartate in the cytosol. L-aspartate oxidase (EC 1.4.3.16), encoded by WP_059151899.1.
- L-Cysteine + Dethiobiotin => L-Alanine + Biotin + 2 H+ in the cytosol. Biotin synthase (ala-L producing), encoded by WP_059150438.1.
- Dethiobiotin + 2 Sulfur <=> Biotin + Hydrogen sulfide in the cytosol. Biotin synthase (EC 2.8.1.6), no gene assigned.
- S-Adenosyl-L-methionine + Dethiobiotin + Sulfur => Biotin + 5'-Deoxyadenosine + H+ + L-Methionine in the cytosol. Biotin synthase (EC 2.8.1.6), encoded by WP_059150438.1.
- GTP + H2O => Cyclic pyranopterin monophosphate + Diphosphate in the cytosol. Cyclic pyranopterin monophosphate synthase (EC 4.1.99.18), encoded by WP_059150070.1 and WP_059151845.1.
- D-Ribulose 5-phosphate => 3,4-dihydroxy-2-butanone 4-phosphate + Formate + H+ in the cytosol. 3,4-Dihydroxy-2-butanone-4-phosphate synthase (EC 4.1.99.12), encoded by WP_059150247.1 or WP_082699835.1.
- 4-(1-D-Ribitylamino)-5-aminouracil + 3,4-dihydroxy-2-butanone 4-phosphate => 6,7-Dimethyl-8-(1-D-ribityl)lumazine + 2 H2O + Phosphate in the cytosol. Riboflavin synthase (EC 2.5.1.78), encoded by WP_059150248.1.
- 2 6,7-Dimethyl-8-(1-D-ribityl)lumazine => 4-(1-D-Ribitylamino)-5-aminouracil + Riboflavin in the cytosol. Riboflavin synthase (EC 2.5.1.9), encoded by WP_059150248.1 or WP_059151536.1.
- ATP + Riboflavin => ADP + FMN + H+ in the cytosol. Riboflavin kinase (EC 2.7.1.26), encoded by WP_059151699.1 or WP_059152963.1.
- ATP + FMN + H+ => FAD + Diphosphate in the cytosol. FMN adenylyltransferase (EC 2.7.7.2), encoded by WP_059152963.1.
- FMN + H+ + NADH => Reduced FMN + NAD+ in the cytosol. FMN reductase (EC 1.5.1.42), encoded by WP_059150120.1 or WP_059151994.1.
- FMN + H+ + NADPH => Reduced FMN + NADP+ in the cytosol. FMN reductase (EC 1.5.1.39), encoded by WP_059151994.1.
- H+ + O-Succinylbenzoyl-CoA => 1,4-dihydroxy-2-napthoyl-CoA + H2O in the cytosol. 1,4-dihydroxy-2-napthoyl-CoA synthase, no gene assigned.
- 1,4-dihydroxy-2-napthoyl-CoA + H2O => CoA + 1,4-Dihydroxy-2-naphthoate + H+ in the cytosol. 1,4-dihydroxy-2-napthoyl-CoA thioesterase, encoded by WP_082699761.1.
- D-Erythrose 4-phosphate + H2O + NAD+ <=> 4-Phospho-D-erythronate + 2 H+ + NADH in the cytosol. Erythrose 4-phosphate dehydrogenase (EC 1.2.1.72), encoded by WP_059149966.1.
- 4-Phospho-D-erythronate + NAD+ <=> H+ + NADH + 2-Oxo-3-hydroxy-4-phosphobutanoate in the cytosol. Erythronate 4-phosphate (4per) dehydrogenase (EC 1.1.1.290), no gene assigned.
- ATP + GDP => AMP + H+ + Guanosine 3',5'-bis(diphosphate) in the cytosol. GDP diphosphokinase (EC 2.7.6.5), encoded by WP_059151732.1.
- H2O + Guanosine 3',5'-bis(diphosphate) => GDP + Diphosphate in the cytosol. Guanosine-3',5'-bis(diphosphate) 3'-diphosphatase (EC 3.1.7.2), no gene assigned.
- GTP + H2O => 2-Amino-4-hydroxy-6-(erythro-1,2,3-trihydroxypropyl)dihydropteridine triphosphate + Formate + H+ in the cytosol. GTP cyclohydrolase I (EC 3.5.4.16), encoded by WP_059149843.1 or WP_059153471.1.
- 2-Amino-4-hydroxy-6-(erythro-1,2,3-trihydroxypropyl)dihydropteridine triphosphate + H2O => Dihydroneopterin monophosphate + H+ + Diphosphate in the cytosol. Dihydroneopterin triphosphate pyrophosphatase (EC 3.6.1.67), encoded by WP_043972766.1 or WP_059149840.1 or WP_082699796.1.
- Dihydroneopterin monophosphate + H2O => Dihydroneopterin + Phosphate in the cytosol. Dihydroneopterin monophosphate dephosphorylase (EC 3.6.1.-), encoded by WP_043972766.1 or WP_082699796.1.
- Dihydroneopterin <=> 6-hydroxymethyl dihydropterin + Glycolaldehyde in the cytosol. Dihydroneopterin aldolase reversible (EC 4.1.2.25), encoded by WP_043975260.1.
- 6-hydroxymethyl dihydropterin + ATP => 6-hydroxymethyl-dihydropterin pyrophosphate + AMP + H+ in the cytosol. 6-hydroxymethyl-dihydropterin pyrophosphokinase (EC 2.7.6.3), encoded by WP_059150669.1.
- GTP + 3 H2O => 2,5-Diamino-6-(ribosylamino)-4-(3H)-pyrimidinone 5'-phosphate + Formate + 2 H+ + Diphosphate in the cytosol. GTP cyclohydrolase II (25drapp) (EC 3.5.4.25), encoded by WP_059150247.1 or WP_082699835.1.
- 2,5-Diamino-6-(ribosylamino)-4-(3H)-pyrimidinone 5'-phosphate + H+ + H2O => 5-Amino-6-(5'-phosphoribosylamino)uracil + Ammonium in the cytosol. Diaminohydroxyphosphoribosylaminopryrimidine deaminase (25drapp) (EC 3.5.4.26), encoded by WP_059151535.1.
- 5-Amino-6-(5'-phosphoribosylamino)uracil + H+ + NADPH => 5-Amino-6-(5'-phosphoribitylamino)uracil + NADP+ in the cytosol. 5-amino-6-(5-phosphoribosylamino)uracil reductase (EC 1.1.1.193), encoded by WP_059151535.1.
- 5-Amino-6-(5'-phosphoribitylamino)uracil + H2O => 4-(1-D-Ribitylamino)-5-aminouracil + Phosphate in the cytosol. Pyrimidine phosphatase (EC 3.1.3.-), no gene assigned.
- ATP + GTP => AMP + Guanosine 3'-diphosphate 5'-triphosphate + H+ in the cytosol. GTP diphosphokinase (EC 2.7.6.5), encoded by WP_059151732.1.
- Guanosine 3'-diphosphate 5'-triphosphate + H2O => GTP + Diphosphate in the cytosol. Guanosine 3'-diphosphate 5'-triphosphate 3'-diphosphatase (EC 3.1.7.2), no gene assigned.
- 4-Amino-5-hydroxymethyl-2-methylpyrimidine + ATP => 4-Amino-2-methyl-5-phosphomethylpyrimidine + ADP + H+ in the cytosol. Hydroxymethylpyrimidine kinase (ATP) (EC 2.7.1.49), encoded by WP_059152763.1.
- H+ + Octanoyl-ACP (n-C8:0ACP) => Acyl carrier protein + Octanoate (protein bound) in the cytosol. Lipoyl(octanoyl) transferase, encoded by WP_059152341.1.
- [4Fe-4S] iron-sulfur cluster + 2 S-Adenosyl-L-methionine + H+ + NAD+ + Octanoate (protein bound) => [2Fe-2S] iron-sulfur cluster + 2 5'-Deoxyadenosine + 2 Fe2+ + Lipoate (protein bound) + 2 L-Methionine + NADH in the cytosol. Lipoate synthase, encoded by WP_043973160.1.
- [2Fe-2S] iron-sulfur cluster + S-Adenosyl-L-methionine + Dethiobiotin => [2Fe-1S] desulfurated iron-sulfur cluster + Biotin + 5'-Deoxyadenosine + H+ + L-Methionine in the cytosol. Biotin synthase, encoded by WP_059150438.1.
- [2Fe-1S] desulfurated iron-sulfur cluster + ATP + H2O + SufBCD scaffold complex + SufSE with bound sulfur => ADP + 5 H+ + Phosphate + SufBCD with bound [2Fe-2S] cluster + SufSE sulfur acceptor complex in the cytosol. SUF [2Fe-2S] regeneration, encoded by WP_059152587.1 and WP_059152801.1 and WP_059152803.1 and WP_059152804.1 and WP_059152805.1.
- ATP + FADH2 + 2 Fe2+ + H2O + SufBCD with bound [2Fe-2S] cluster + 2 SufSE with bound sulfur => ADP + FAD + 7 H+ + Phosphate + SufBCD with two bound [2Fe-2S] clusters + 2 SufSE sulfur acceptor complex in the cytosol. SUF [2Fe-2S] Synthesis II, no gene assigned.
- FADH2 + 2 H+ + SufBCD with two bound [2Fe-2S] clusters => FAD + SufBCD with bound [4Fe-4S] cluster in the cytosol. SUF [4Fe-4S] Reduction, encoded by WP_059152801.1 and WP_059152803.1 and WP_059152804.1.
- 4 H+ + SufBCD with bound [4Fe-4S] cluster => [4Fe-4S] iron-sulfur cluster + SufBCD scaffold complex in the cytosol. SUF [4Fe-4S] Transfer, encoded by WP_043974103.1 and WP_059152801.1 and WP_059152803.1 and WP_059152804.1.
- L-Cysteine + SufSE sulfur acceptor complex => L-Alanine + SufSE with bound sulfur in the cytosol. SUF Cysteine desulfuration, encoded by WP_059152587.1 and WP_059152805.1.
- 4 H+ + SufBCD with bound [2Fe-2S] cluster => [2Fe-2S] iron-sulfur cluster + SufBCD scaffold complex in the cytosol. SUF [2Fe-2S] Transfer, encoded by WP_043974103.1 and WP_059152801.1 and WP_059152803.1 and WP_059152804.1.
- 3-Methyl-2-oxobutanoate + H2O + 5,10-Methylenetetrahydrofolate => 2-Dehydropantoate + 5,6,7,8-Tetrahydrofolate in the cytosol. 3-methyl-2-oxobutanoate hydroxymethyltransferase (EC 2.1.2.11), encoded by WP_059149993.1.
- 2-Dehydropantoate + H+ + NADPH => NADP+ + (R)-Pantoate in the cytosol. 2-dehydropantoate 2-reductase (EC 1.1.1.169), no gene assigned.
- Beta-Alanine + ATP + (R)-Pantoate => AMP + H+ + (R)-Pantothenate + Diphosphate in the cytosol. Pantothenate synthase (EC 6.3.2.1), encoded by WP_059152039.1.
- ATP + (R)-Pantothenate => D-4'-Phosphopantothenate + ADP + H+ in the cytosol. Pantothenate kinase (EC 2.7.1.33), encoded by WP_059150055.1.
- D-4'-Phosphopantothenate + CTP + L-Cysteine => N-((R)-4-Phosphopantothenoyl)-L-cysteine + CMP + H+ + Diphosphate in the cytosol. Phosphopantothenate-cysteine ligase (EC 6.3.2.5), encoded by WP_059152241.1.
- N-((R)-4-Phosphopantothenoyl)-L-cysteine + H+ => CO2 + Pantetheine 4'-phosphate in the cytosol. Phosphopantothenoylcysteine decarboxylase (EC 4.1.1.36), encoded by WP_059152241.1.
- ATP + H+ + Pantetheine 4'-phosphate => Dephospho-CoA + Diphosphate in the cytosol. Pantetheine-phosphate adenylyltransferase (EC 2.7.7.3), encoded by WP_059150274.1.
- ATP + Dephospho-CoA => ADP + CoA + H+ in the cytosol. Dephospho-CoA kinase (EC 2.7.1.24), encoded by WP_059152859.1.
- H2O + NAD+ => AMP + 2 H+ + NMN in the cytosol. NAD diphosphatase (EC 3.6.1.9), encoded by WP_059150540.1 or WP_059151814.1.
- ATP + H+ + NMN => NAD+ + Diphosphate in the cytosol. Nicotinamide-nucleotide adenylyltransferase (EC 2.7.7.18), encoded by WP_059152206.1.
- ATP + NAD+ => ADP + H+ + NADP+ in the cytosol. NAD kinase (EC 2.7.1.23), encoded by WP_059149871.1 or WP_059151480.1.
- H2O + NAD+ => ADPribose + H+ + Nicotinamide in the cytosol. NAD nucleosidase (EC 3.5.1.-), no gene assigned.
- H2O + Nicotinamide => Nicotinate + Ammonium in the cytosol. Nicotinamidase (EC 3.5.1.19), encoded by WP_059151160.1 or WP_059151369.1 or WP_059153406.1.
- ATP + H2O + Nicotinate + 5-Phospho-alpha-D-ribose 1-diphosphate => ADP + Nicotinate D-ribonucleotide + Phosphate + Diphosphate in the cytosol. Nicotinic acid mononucleotide pyrophosphorylase (EC 6.3.4.21), encoded by WP_059151157.1.
- ATP + Deamino-NAD+ + Ammonium => AMP + H+ + NAD+ + Diphosphate in the cytosol. NAD synthase (nh3) (EC 6.3.1.5), encoded by WP_059151952.1.
- ATP + N Ribosylnicotinamide C11H15N2O5 => ADP + H+ + NMN in the cytosol. Ribosylnicotinamide kinase (EC 2.7.1.22), encoded by WP_082699915.1.
- S-Adenosyl-L-methionine + NADPH + L-Tyrosine => P-Cresol + 5'-Deoxyadenosine + Dehydroglycine + H+ + L-Methionine + NADP+ in the cytosol. Tyrosine lyase (EC 4.1.99.19), encoded by WP_059152794.1.

Genes: WP_059151849.1, WP_059149729.1, WP_059151980.1, WP_059150263.1, WP_059151953.1, WP_059152559.1, WP_059152410.1, WP_059151535.1, WP_059151899.1, WP_059150069.1, WP_059153129.1, WP_059152327.1, WP_059150438.1, WP_059150802.1, WP_059150070.1, WP_059151845.1, WP_059151725.1, WP_059150202.1, WP_059150247.1, WP_082699835.1, WP_059152828.1, WP_059150650.1, WP_082699761.1, WP_043975260.1, WP_059149792.1, WP_059150275.1, WP_059149708.1, WP_082699606.1, WP_043972766.1, WP_082699796.1, WP_059149840.1, WP_059152859.1, WP_059150609.1, WP_059149966.1, WP_059153366.1, WP_059152326.1, WP_059152963.1, WP_059150120.1, WP_059151994.1, WP_059151732.1, WP_059150066.1, WP_059151948.1, WP_059152403.1, WP_007682024.1, WP_059150205.1, WP_059149843.1, WP_059153471.1, WP_059152140.1, WP_082699811.1, WP_059152763.1, WP_059150669.1, WP_059150309.1, WP_059152341.1, WP_043973160.1, WP_059151452.1, WP_059152697.1, WP_059150156.1, WP_059151844.1, WP_059149993.1, WP_059150473.1, WP_059151843.1, WP_059152312.1, WP_059150540.1, WP_059151814.1, WP_059149871.1, WP_059151480.1, WP_059151952.1, WP_059151157.1, WP_059152206.1, WP_059151160.1, WP_059151369.1, WP_059153406.1, WP_059152910.1, WP_059152039.1, WP_059152974.1, WP_059150055.1, WP_059152880.1, WP_059152241.1, WP_059152667.1, WP_059152863.1, WP_059150274.1, WP_059152226.1, WP_059151699.1, WP_059150248.1, WP_059151536.1, WP_082699915.1, WP_059152587.1, WP_059152801.1, WP_059152803.1, WP_059152804.1, WP_059152805.1, WP_043974103.1, WP_059153367.1, WP_059153550.1, WP_059150338.1, WP_059152794.1, WP_059150611.1, WP_059152862.1